Pathway: Carbon fixation in photosynthetic organisms - Brucella ceti TE28753-12
KEGG pathway bcee00710
Organism: Brucella ceti TE28753-12 (Prokaryotes > Bacteria > Alphaproteobacteria > Brucella)
The steps and any description are KEGG's general ones. This genome's genes are matched to them by orthology.
Only part of this genome's gene assignments is listed here.
Class: Metabolism > Energy metabolism

## Reductive pentose phosphate cycle (Calvin cycle) (module M00165, partly present)
1. CO2 + D-Ribulose 1,5-bisphosphate => 3-Phospho-D-glycerate. Reaction R00024.
2. 3-Phospho-D-glycerate => 3-Phospho-D-glyceroyl phosphate. ATP + 3-Phospho-D-glycerate <=> ADP + 3-Phospho-D-glyceroyl phosphate (R01512, EC 2.7.2.3). Catalysed by phosphoglycerate kinase: pgk (V568_100332).
3. 3-Phospho-D-glyceroyl phosphate => D-Glyceraldehyde 3-phosphate. D-Glyceraldehyde 3-phosphate + Orthophosphate + NAD+ <=> 3-Phospho-D-glyceroyl phosphate + NADH + H+ (R01061, EC 1.2.1.12). Catalysed by glyceraldehyde 3-phosphate dehydrogenase (phosphorylating): V568_100334.
4. D-Glyceraldehyde 3-phosphate => Glycerone phosphate. Reaction R01015.
5. D-Glyceraldehyde 3-phosphate + Glycerone phosphate => D-Fructose 1,6-bisphosphate. D-Fructose 1,6-bisphosphate <=> Glycerone phosphate + D-Glyceraldehyde 3-phosphate (R01068, EC 4.1.2.13). Catalysed by fructose-bisphosphate aldolase, class II: V568_200473.
6. D-Fructose 1,6-bisphosphate => D-Fructose 6-phosphate. D-Fructose 1,6-bisphosphate + H2O <=> D-Fructose 6-phosphate + Orthophosphate (R00762, EC 3.1.3.11). Catalysed by fructose-1,6-bisphosphatase I: V568_200472; fructose-1,6-bisphosphatase II / sedoheptulose-1,7-bisphosphatase: glpX (V568_100801).
7. D-Fructose 6-phosphate + D-Glyceraldehyde 3-phosphate <=> D-Erythrose 4-phosphate + D-Xylulose 5-phosphate (R01067, EC 2.2.1.1). Catalysed by transketolase: tkt (V568_100335).
8. D-Erythrose 4-phosphate + Glycerone phosphate => Sedoheptulose 1,7-bisphosphate. Sedoheptulose 1,7-bisphosphate <=> Glycerone phosphate + D-Erythrose 4-phosphate (R01829, EC 4.1.2.13). Catalysed by fructose-bisphosphate aldolase, class II: V568_200473.
9. From the product of step 7: D-Erythrose 4-phosphate + D-Fructose 6-phosphate => Sedoheptulose 7-phosphate + D-Glyceraldehyde 3-phosphate. Reaction R08575.
10. From the product of step 8: Sedoheptulose 1,7-bisphosphate => Sedoheptulose 7-phosphate. Sedoheptulose 1,7-bisphosphate + H2O <=> Sedoheptulose 7-phosphate + Orthophosphate (R01845, EC 3.1.3.11, 3.1.3.37). Catalysed by fructose-1,6-bisphosphatase II / sedoheptulose-1,7-bisphosphatase: glpX.
11. Sedoheptulose 7-phosphate + D-Glyceraldehyde 3-phosphate <=> D-Ribose 5-phosphate + D-Xylulose 5-phosphate (R01641, EC 2.2.1.1). Catalysed by transketolase: tkt.
12. D-Ribose 5-phosphate <=> D-Ribulose 5-phosphate (R01056, EC 5.3.1.6). Catalysed by ribose 5-phosphate isomerase A: V568_101091.
13. From the product of step 11: D-Xylulose 5-phosphate => D-Ribulose 5-phosphate. D-Ribulose 5-phosphate <=> D-Xylulose 5-phosphate (R01529, EC 5.1.3.1). Catalysed by ribulose-phosphate 3-epimerase: V568_101263.
14. D-Ribulose 5-phosphate => D-Ribulose 1,5-bisphosphate. Reaction R01523.

## Further reactions
Oxaloacetate => (S)-Malate. (S)-Malate + NAD+ <=> Oxaloacetate + NADH + H+ (R00342, EC 1.1.1.37). Catalysed by malate dehydrogenase: V568_100141.
Oxaloacetate => Phosphoenolpyruvate. ATP + Oxaloacetate <=> ADP + Phosphoenolpyruvate + CO2 (R00341, EC 4.1.1.49). Catalysed by phosphoenolpyruvate carboxykinase (ATP): pckA (V568_102314).
(S)-Malate <=> Pyruvate + CO2. (S)-Malate + NADP+ <=> Pyruvate + CO2 + NADPH + H+ (R00216, EC 1.1.1.40). Catalysed by malate dehydrogenase (oxaloacetate-decarboxylating)(NADP+): V568_101083.
